Coenzyme A biosynthesis in Massilia litorea

Class: Cofactor biosynthesis. Proteins placed by automatic annotation (unreviewed entries).

Sub-pathway: CoA from (R)-pantothenate
Step 1 of 5: pantothenate kinase (EC 2.7.1.33). Genes: coaX (LPB04_02270, A0A7L9U599)
  (R)-pantothenate + ATP = (R)-4'-phosphopantothenate + ADP + H(+) [RHEA:16373]
Step 3 of 5: phosphopantothenoylcysteine decarboxylase (EC 4.1.1.36); phosphopantothenate--cysteine ligase (CTP) (EC 6.3.2.5). Genes: coaBC (LPB04_10735, A0A7L9UAB3)
  N-[(R)-4-phosphopantothenoyl]-L-cysteine + H(+) = (R)-4'-phosphopantetheine + CO2 [RHEA:16793]
  (R)-4'-phosphopantothenate + L-cysteine + CTP = N-[(R)-4-phosphopantothenoyl]-L-cysteine + CMP + diphosphate + H(+) [RHEA:19397]
Step 4 of 5: pantetheine-phosphate adenylyltransferase (EC 2.7.7.3). Genes: coaD (LPB04_05930, A0A7L9U719)
  (R)-4'-phosphopantetheine + ATP + H(+) = 3'-dephospho-CoA + diphosphate [RHEA:19801]
Step 5 of 5: dephospho-CoA kinase (EC 2.7.1.24). Genes: coaE (LPB04_00990, A0A7L9U4F5)
  3'-dephospho-CoA + ATP = ADP + CoA + H(+) [RHEA:18245]
